Pentose and glucuronate interconversions in unclassified Erysipelotrichaceae (metagenomic species pangenome msp_0500)
Subsystem of Gut microbiome atlas model msp_0500, a genome-scale metabolic model of unclassified Erysipelotrichaceae (metagenomic species pangenome msp_0500). It holds 9 reactions.
The model file names no subsystems; reactions are grouped by the subsystem or pathway that their identifiers have in BiGG, VMH, KEGG or MetaCyc, so a group may be only a fragment of its pathway.

1. UTP:alpha-D-glucose-1-phosphate uridylyltransferase (rxn00213), EC 2.7.7.9
   UTP + Glucose-1-phosphate <=> PPi + UDP-glucose  (cytosol)

2. UDPglucose:NAD+ oxidoreductase (rxn00211), EC 1.1.1.22
   H2O + 2 NAD + UDP-glucose => 2 NADH + 3 H+ + UDPglucuronate  (cytosol)

3. D-xylose:NADP+ 1-oxidoreductase (rxn01042), EC 1.1.1.179
   NADP + Xylose <=> NADPH + H+ + D-Xylonolactone  (cytosol)

4. ATP:D-ribulose 5-phosphotransferase (rxn01114), EC 2.7.1.16, 2.7.1.47
   ATP + D-Ribulose => ADP + D-Ribulose5-phosphate  (cytosol)

5. 2-Dehydro-3-deoxy-D-gluconate:NAD+ 5-oxidoreductase (rxn01124), EC 1.1.1.125, 1.1.1.127
   NADH + H+ + 2,5-Diketo-3-deoxy-D-gluconate => NAD + 2-keto-3-deoxygluconate  (cytosol)

6. ATP:D-xylulose 5-phosphotransferase (rxn01199), EC 2.7.1.17
   ATP + D-Lyxulose => ADP + D-Xylulose5-phosphate  (cytosol)

7. ATP:L-ribulose 5-phosphotransferase (rxn01763), EC 2.7.1.16
   ATP + L-Ribulose => ADP + L-ribulose-5-phosphate  (cytosol)

8. D-mannonate hydro-lyase (rxn03885), EC 4.2.1.8
   D-Mannonate => H2O + 2-keto-3-deoxygluconate  (cytosol)

9. beta-D-Glucuronoside glucuronosohydrolase (rxn06005), EC 3.2.1.31
   H2O + Glucuronide => Alcohol + Glucuronate  (cytosol)